Protein translocation > nucleus > nucleocytoplasmic transport > nuclear pore complex (NPC) > linker subcomplex > scaffold nucleoporin (NUP88)
Saccharum spontaneum, MapMan bin assignment (PLAZA 5.0)

Identifier: 23.5.1.1.3.2
Parent bin: Protein translocation > nucleus > nucleocytoplasmic transport > nuclear pore complex (NPC) > linker subcomplex

Genes assigned to this bin (3):
- Sspon.05G0031110-2D
- Sspon.05G0031110-1C
- Sspon.05G0031110-1P
